L-methionine biosynthesis via de novo pathway in Segniliparus rotundus DSM 44985

Class: Amino-acid biosynthesis. Proteins placed by automatic annotation (unreviewed entries).

Sub-pathway: L-homocysteine from O-succinyl-L-homoserine
Step 1 of 1. Genes: metZ (Srot_1632, D6Z813)
  O-succinyl-L-homoserine + hydrogen sulfide = L-homocysteine + succinate [RHEA:27826]

Sub-pathway: L-homoserine from L-aspartate
Step 1 of 3: aspartate kinase (EC 2.7.2.4). Genes: Srot_2618 (D6ZC84)
  L-aspartate + ATP = 4-phospho-L-aspartate + ADP [RHEA:23776]
Step 2 of 3: aspartate-semialdehyde dehydrogenase (EC 1.2.1.11). Genes: asd (Srot_2620, D6ZC86)
  L-aspartate 4-semialdehyde + phosphate + NADP(+) = 4-phospho-L-aspartate + NADPH + H(+) [RHEA:24284]
Step 3 of 3: homoserine dehydrogenase (EC 1.1.1.3). Genes: Srot_0682 (D6ZDA0)
  L-homoserine + NAD(+) = L-aspartate 4-semialdehyde + NADH + H(+) [RHEA:15757]
  L-homoserine + NADP(+) = L-aspartate 4-semialdehyde + NADPH + H(+) [RHEA:15761]

Sub-pathway: L-methionine from L-homocysteine (MetE route)
Step 1 of 1: 5-methyltetrahydropteroyltriglutamate--homocysteine S-methyltransferase (EC 2.1.1.14). Genes: metE (Srot_2877, D6ZDQ1)
  5-methyltetrahydropteroyltri-L-glutamate + L-homocysteine = tetrahydropteroyltri-L-glutamate + L-methionine [RHEA:21196]

Sub-pathway: O-acetyl-L-homoserine from L-homoserine
Step 1 of 1: homoserine O-acetyltransferase (EC 2.3.1.31). Genes: metXA (Srot_1888, D6Z8R8)
  L-homoserine + acetyl-CoA = O-acetyl-L-homoserine + CoA [RHEA:13701]

Not placed at a step:
Other members. Genes: Srot_1909 (D6Z8T8)
